One subsystem of EMBL GEMs Marinobacter adhaerens HP15, a genome-scale metabolic model of Marinobacter adhaerens HP15: 13 reactions and 19 genes.
The model file names no subsystems; reactions are grouped by the subsystem or pathway that their identifiers have in BiGG, VMH, KEGG or MetaCyc, so a group may be only a fragment of its pathway.

- CoA + S Succinyldihydrolipoamide => Succinyl-CoA + Dihydrolipoamide in the cytosol. Oxoglutarate dehydrogenase (dihydrolipoamide S-succinyltransferase) (EC 2.3.1.61), encoded by odhB [WP_014576927_1].
- ATP + CoA + Succinate <=> ADP + Phosphate + Succinyl-CoA in the cytosol. Succinyl-CoA synthetase (ADP-forming) (EC 6.2.1.5), encoded by sucC [WP_008174392_1] and sucD [WP_008174394_1].
- Fumarate + H2O <=> L-Malate in the cytosol. Fumarase (EC 4.2.1.2), encoded by KQ249_RS09835 [WP_014576609_1] or KQ249_RS19665 [WP_014578343_1].
- L-Malate + NAD+ <=> H+ + NADH + Oxaloacetate in the cytosol. Malate dehydrogenase (EC 1.1.1.37), encoded by KQ249_RS17650 [WP_014577976_1].
- Acetyl-CoA + H2O + Oxaloacetate => Citrate + CoA + H+ in the cytosol. Citrate synthase (EC 2.3.3.3), encoded by gltA [WP_008174375_1].
- Citrate <=> Isocitrate in the cytosol. Aconitase (EC 4.2.1.3), encoded by KQ249_RS15155 [WP_014577535_1] or acnA [WP_014578610_1].
- Cis-Aconitate + H2O <=> Isocitrate in the cytosol. Aconitase (half-reaction B, Isocitrate hydro-lyase) (EC 4.2.1.3), encoded by KQ249_RS15155 [WP_014577535_1] or acnA [WP_014578610_1].
- Isocitrate + NADP+ <=> 2-Oxoglutarate + CO2 + NADPH in the cytosol. Isocitrate dehydrogenase (NADP) (EC 1.1.1.42), encoded by KQ249_RS02285 [WP_014578929_1] or KQ249_RS12350 [WP_041645202_1].
- 2-Oxoglutarate + CoA + NAD+ => CO2 + NADH + Succinyl-CoA in the cytosol. 2-Oxogluterate dehydrogenase (EC 2.3.1.61), encoded by KQ249_RS11775 [WP_008174385_1] and lpdA [WP_008174390_1] and odhB [WP_014576927_1].
- Citrate <=> Cis-Aconitate + H2O in the cytosol. Aconitase (half-reaction A, Citrate hydro-lyase) (EC 4.2.1.3), encoded by KQ249_RS15155 [WP_014577535_1] or acnA [WP_014578610_1].
- L-Malate + Ubiquinone-8 => Oxaloacetate + Ubiquinol-8 in the cytosol. Malate dehydrogenase (ubiquinone 8 as acceptor), encoded by mqo [WP_014578336_1].
- L-Malate + Menaquinone 8 => Menaquinol 8 + Oxaloacetate in the cytosol. Malate dehydrogenase (menaquinone 8 as acceptor), encoded by mqo [WP_014578336_1].
- FADH2 + Fumarate => FAD + Succinate in the cytosol. Succinate dehydrogenase (EC 1.3.5.1), encoded by KQ249_RS12100 [WP_041646188_1] or (sdhA [WP_008174382_1] and KQ249_RS11770 [WP_008174383_1] and sdhC [WP_014576924_1] and WP_081449869.1).

Subsystem: Citric Acid Cycle